L-valine biosynthesis in Caloramator australicus RC3

Class: Amino-acid biosynthesis. Proteins placed by automatic annotation (unreviewed entries).

Sub-pathway: L-valine from pyruvate
Step 4 of 4: branched-chain-amino-acid transaminase (EC 2.6.1.42). Genes: CAAU_1324 (I7KU79)
  L-valine + 2-oxoglutarate = 3-methyl-2-oxobutanoate + L-glutamate [RHEA:24813]
  L-leucine + 2-oxoglutarate = 4-methyl-2-oxopentanoate + L-glutamate [RHEA:18321]
  L-isoleucine + 2-oxoglutarate = (S)-3-methyl-2-oxopentanoate + L-glutamate [RHEA:24801]
